Organism: Marinicella litoralis. Proteins placed by automatic annotation (unreviewed entries).

Sub-pathway: (R)-lactate from methylglyoxal
Step 2 of 2: hydroxyacylglutathione hydrolase (EC 3.1.2.6). Genes: gloB (C8D91_2441, A0A4V6PXU8)
  an S-(2-hydroxyacyl)glutathione + H2O = a 2-hydroxy carboxylate + glutathione + H(+) [RHEA:21864]

Pathway: methylglyoxal degradation (secondary metabolite metabolism) in Marinicella litoralis.
